Adenosylcobalamin biosynthesis in Thiospirillum jenense

Class: Cofactor biosynthesis. Proteins placed by automatic annotation (unreviewed entries).

Sub-pathway: cob(II)yrinate a,c-diamide from sirohydrochlorin (anaerobic route)
Step 6 of 10: cobalt-precorrin-5B (C(1))-methyltransferase (EC 2.1.1.195). Genes: cbiD (HUK38_08015, A0A839HAT8)
  Co-precorrin-5B + S-adenosyl-L-methionine = Co-precorrin-6A + S-adenosyl-L-homocysteine [RHEA:26285]
Step 10 of 10: cobyrinate a,c-diamide synthase (glutamine-hydrolyzing) (EC 6.3.5.11). Genes: cbiA (HUK38_10535, A0A839HM61)
  cob(II)yrinate + 2 L-glutamine + 2 ATP + 2 H2O = cob(II)yrinate a,c diamide + 2 L-glutamate + 2 ADP + 2 phosphate + 2 H(+) [RHEA:26289]

Sub-pathway: adenosylcobalamin from cob(II)yrinate a,c-diamide
Step 2 of 7: corrinoid adenosyltransferase (EC 2.5.1.17). Genes: cobO (HUK38_02755, A0A839H9H9)
  2 cob(II)alamin + reduced [electron-transfer flavoprotein] + 2 ATP = 2 adenosylcob(III)alamin + 2 triphosphate + oxidized [electron-transfer flavoprotein] + 3 H(+) [RHEA:28671]
  2 cob(II)yrinate a,c diamide + reduced [electron-transfer flavoprotein] + 2 ATP = 2 adenosylcob(III)yrinate a,c-diamide + 2 triphosphate + oxidized [electron-transfer flavoprotein] + 3 H(+) [RHEA:11528]
Step 5 of 7: adenosylcobinamide-phosphate guanylyltransferase (EC 2.7.7.62); adenosylcobinamide kinase (EC 2.7.1.156). Genes: cobU (HUK38_02760, A0A839H6Q5)
  adenosylcob(III)inamide phosphate + GTP + H(+) = adenosylcob(III)inamide-GDP + diphosphate [RHEA:22712]
  adenosylcob(III)inamide + ATP = adenosylcob(III)inamide phosphate + ADP + H(+) [RHEA:15769]
  adenosylcob(III)inamide + GTP = adenosylcob(III)inamide phosphate + GDP + H(+) [RHEA:15765]
Step 7 of 7: adenosylcobinamide-GDP ribazoletransferase (EC 2.7.8.26). Genes: cobS (HUK38_09305, A0A839HI50)
  alpha-ribazole + adenosylcob(III)inamide-GDP = adenosylcob(III)alamin + GMP + H(+) [RHEA:16049]
  alpha-ribazole 5'-phosphate + adenosylcob(III)inamide-GDP = adenosylcob(III)alamin 5'-phosphate + GMP + H(+) [RHEA:23560]

Sub-pathway: precorrin-2 from uroporphyrinogen III
Step 1 of 1: uroporphyrinogen-III C-methyltransferase (EC 2.1.1.107); precorrin-2 dehydrogenase (EC 1.3.1.76); sirohydrochlorin ferrochelatase (EC 4.99.1.4). Genes: cobA (HUK38_03745, A0A839H694)
  uroporphyrinogen III + 2 S-adenosyl-L-methionine = precorrin-2 + 2 S-adenosyl-L-homocysteine + H(+) [RHEA:32459]
  precorrin-2 + NAD(+) = sirohydrochlorin + NADH + 2 H(+) [RHEA:15613]
  siroheme + 2 H(+) = sirohydrochlorin + Fe(2+) [RHEA:24360]

Not placed at a step:
Member: threonine-phosphate decarboxylase (EC 4.1.1.81). Genes: HUK38_02385 (A0A839HCC4)
  O-phospho-L-threonine + H(+) = (R)-1-aminopropan-2-yl phosphate + CO2 [RHEA:11492]
Other members. Genes: cobJ (HUK38_02040, A0A839H8W9), cobQ (HUK38_03515, A0A839HAF2), cobD (HUK38_11165, A0A839HCY7), cbiE (HUK38_01565, A0A839HD08), cobI (HUK38_03460, A0A839HE49), HUK38_11440 (A0A839HED1), cobM (HUK38_11450, A0A839HID3)
